L-homocysteine biosynthesis in Rhodoferax fermentans

Class: Amino-acid biosynthesis. Proteins placed by automatic annotation (unreviewed entries).

Sub-pathway: L-homocysteine from S-adenosyl-L-homocysteine
Step 1 of 1: adenosylhomocysteinase (EC 3.13.2.1). Genes: ahcY (RF819_06785, A0A1T1AR89)
  S-adenosyl-L-homocysteine + H2O = L-homocysteine + adenosine [RHEA:21708]
